Organism: Usitatibacter palustris. Proteins placed by automatic annotation (unreviewed entries).

Sub-pathway: 5-aminolevulinate from L-glutamyl-tRNA(Glu)
Step 1 of 2: glutamyl-tRNA reductase (EC 1.2.1.70). Genes: hemA (DSM104440_00392, A0A6M4H3F5)
  (S)-4-amino-5-oxopentanoate + tRNA(Glu) + NADP(+) = L-glutamyl-tRNA(Glu) + NADPH + H(+) [RHEA:12344]
Step 2 of 2: glutamate-1-semialdehyde 2,1-aminomutase (EC 5.4.3.8). Genes: hemL (DSM104440_00033, A0A6M4H178)
  (S)-4-amino-5-oxopentanoate = 5-aminolevulinate [RHEA:14265]

Sub-pathway: coproporphyrinogen-III from 5-aminolevulinate
Step 1 of 4: porphobilinogen synthase (EC 4.2.1.24). Genes: hemB (DSM104440_00029, A0A6M4H5R1)
  2 5-aminolevulinate = porphobilinogen + 2 H2O + H(+) [RHEA:24064]
Step 2 of 4: hydroxymethylbilane synthase (EC 2.5.1.61). Genes: hemC (DSM104440_03731, A0A6M4HCU1)
  4 porphobilinogen + H2O = hydroxymethylbilane + 4 NH4(+) [RHEA:13185]
Step 3 of 4: uroporphyrinogen-III synthase (EC 4.2.1.75). Genes: DSM104440_03732 (A0A6M4HBC5)
  hydroxymethylbilane = uroporphyrinogen III + H2O [RHEA:18965]
Step 4 of 4: uroporphyrinogen decarboxylase (EC 4.1.1.37). Genes: hemE (DSM104440_03762, A0A6M4HCX2)
  uroporphyrinogen III + 4 H(+) = coproporphyrinogen III + 4 CO2 [RHEA:19865]

Sub-pathway: protoporphyrinogen-IX from coproporphyrinogen-III (AdoMet route)
Step 1 of 1: coproporphyrinogen dehydrogenase (EC 1.3.98.3). Genes: hemN (DSM104440_01034, A0A6M4H3R5)
  coproporphyrinogen III + 2 S-adenosyl-L-methionine = protoporphyrinogen IX + 2 5'-deoxyadenosine + 2 L-methionine + 2 CO2 [RHEA:15425]

Sub-pathway: protoporphyrinogen-IX from coproporphyrinogen-III (O2 route)
Step 1 of 1: coproporphyrinogen oxidase (EC 1.3.3.3). Genes: hemF (DSM104440_00196, A0A6M4H3Y5)
  coproporphyrinogen III + O2 + 2 H(+) = protoporphyrinogen IX + 2 CO2 + 2 H2O [RHEA:18257]

Sub-pathway: protoporphyrin-IX from protoporphyrinogen-IX
Step 1 of 1. Genes: DSM104440_03605 (A0A6M4HAD9)
  protoporphyrinogen IX + 3 A = protoporphyrin IX + 3 AH2 [RHEA:62000]

Pathway: protoporphyrin-IX biosynthesis (porphyrin-containing compound metabolism) in Usitatibacter palustris.
